Organism: Actinoplanes teichomyceticus. Proteins placed by automatic annotation (unreviewed entries).

Other members. Genes: FHX34_102718 (A0A561WJX9)

Pathway: L-phenylalanine degradation (amino-acid degradation) in Actinoplanes teichomyceticus.
